L-arginine biosynthesis in Clostridium uliginosum

Class: Amino-acid biosynthesis. Proteins placed by automatic annotation (unreviewed entries).

Sub-pathway: N(2)-acetyl-L-ornithine from L-glutamate
Step 1 of 4: amino-acid N-acetyltransferase (EC 2.3.1.1); glutamate N-acetyltransferase (EC 2.3.1.35). Genes: argJ (SAMN05421842_12213, A0A1I1QAK0)
  L-glutamate + acetyl-CoA = N-acetyl-L-glutamate + CoA + H(+) [RHEA:24292]
  N(2)-acetyl-L-ornithine + L-glutamate = N-acetyl-L-glutamate + L-ornithine [RHEA:15349]
Step 2 of 4: acetylglutamate kinase (EC 2.7.2.8). Genes: argB (SAMN05421842_12214, A0A1I1Q5P8)
  N-acetyl-L-glutamate + ATP = N-acetyl-L-glutamyl 5-phosphate + ADP [RHEA:14629]
Step 3 of 4: N-acetyl-gamma-glutamyl-phosphate reductase (EC 1.2.1.38). Genes: argC (SAMN05421842_12212, A0A1I1PZ33)
  N-acetyl-L-glutamate 5-semialdehyde + phosphate + NADP(+) = N-acetyl-L-glutamyl 5-phosphate + NADPH + H(+) [RHEA:21588]
Step 4 of 4: acetylornithine transaminase (EC 2.6.1.11). Genes: argD (SAMN05421842_12215, A0A1I1PZ83)
  N(2)-acetyl-L-ornithine + 2-oxoglutarate = N-acetyl-L-glutamate 5-semialdehyde + L-glutamate [RHEA:18049]

Sub-pathway: carbamoyl phosphate from bicarbonate
Step 1 of 1: carbamoyl-phosphate synthase (glutamine-hydrolyzing) (EC 6.3.5.5). Genes: carA (SAMN05421842_107111, A0A1I1L6Y4)
  hydrogencarbonate + L-glutamine + 2 ATP + H2O = carbamoyl phosphate + L-glutamate + 2 ADP + phosphate + 2 H(+) [RHEA:18633]
  L-glutamine + H2O = L-glutamate + NH4(+) [RHEA:15889]
Step 1 of 1: carbamoyl-phosphate synthase (glutamine-hydrolyzing) (EC 6.3.5.5); carbamoyl-phosphate synthase (ammonia) (EC 6.3.4.16). Genes: carB (SAMN05421842_107110, A0A1I1LEH4)
  hydrogencarbonate + L-glutamine + 2 ATP + H2O = carbamoyl phosphate + L-glutamate + 2 ADP + phosphate + 2 H(+) [RHEA:18633]
  hydrogencarbonate + NH4(+) + 2 ATP = carbamoyl phosphate + 2 ADP + phosphate + 2 H(+) [RHEA:18029]

Sub-pathway: L-arginine from L-ornithine and carbamoyl phosphate
Step 2 of 3: argininosuccinate synthase (EC 6.3.4.5). Genes: argG (SAMN05421842_12210, A0A1I1QAF7)
  L-citrulline + L-aspartate + ATP = 2-(N(omega)-L-arginino)succinate + AMP + diphosphate + H(+) [RHEA:10932]
Step 3 of 3: argininosuccinate lyase (EC 4.3.2.1). Genes: argH (SAMN05421842_12211, A0A1I1PZI2)
  2-(N(omega)-L-arginino)succinate = fumarate + L-arginine [RHEA:24020]

Not placed at a step:
Other members. Genes: argR (SAMN05421842_11556, A0A1I1NHV1)
